Organism: Erwinia tasmaniensis Et1/99. Proteins placed by automatic annotation (unreviewed entries).

Member: molybdopterin synthase (EC 2.8.1.12). Genes: moaE (ETA_22550, B2VBW3)
  2 [molybdopterin-synthase sulfur-carrier protein]-C-terminal-Gly-aminoethanethioate + cyclic pyranopterin phosphate + H2O = molybdopterin + 2 [molybdopterin-synthase sulfur-carrier protein]-C-terminal Gly-Gly + 2 H(+) [RHEA:26333]
Member: molybdopterin adenylyltransferase (EC 2.7.7.75). Genes: mog (ETA_07030, B2VGR7)
  molybdopterin + ATP + H(+) = adenylyl-molybdopterin + diphosphate [RHEA:31331]
Member: molybdopterin molybdotransferase (EC 2.10.1.1). Genes: moeA (ETA_21930, B2VC21)
  adenylyl-molybdopterin + molybdate = Mo-molybdopterin + AMP + H(+) [RHEA:35047]
Member: GTP 3',8-cyclase (EC 4.1.99.22). Genes: moaA (ETA_22590, B2VBW7)
  GTP + AH2 + S-adenosyl-L-methionine = (8S)-3',8-cyclo-7,8-dihydroguanosine 5'-triphosphate + 5'-deoxyadenosine + L-methionine + A + H(+) [RHEA:49576]
Other members. Genes: moaD (ETA_22560, B2VBW4), moaB (ETA_22580, B2VBW6)

Pathway: molybdopterin biosynthesis (cofactor biosynthesis) in Erwinia tasmaniensis Et1/99.
